# Amino acid metabolism > biosynthesis > shikimate family > phenylalanine and tyrosine

Organism: Zostera marina
Source: MapMan bin assignment (PLAZA 5.0)

Amino acid metabolism > biosynthesis > shikimate family > phenylalanine and tyrosine > chorismate mutase (3):
- Zosma01g04250
- Zosma06g22470
- Zosma03g06430

Amino acid metabolism > biosynthesis > shikimate family > phenylalanine and tyrosine > prephenate aminotransferase (PPA-AT) (1):
- Zosma01g29780

Amino acid metabolism > biosynthesis > shikimate family > phenylalanine and tyrosine > arogenate dehydrogenase (ADH) (3):
Zosma04g08670, Zosma04g16910, Zosma05g09770

Amino acid metabolism > biosynthesis > shikimate family > phenylalanine and tyrosine > arogenate dehydratase (ADT) (6):
- Zosma01g18690
- Zosma01g31360
- Zosma02g07180
- Zosma02g25150
- Zosma03g03250
- Zosma03g16540

Identifier: 4.1.5.2
Parent bin: Amino acid metabolism > biosynthesis > shikimate family
Child terms with annotated genes: Amino acid metabolism > biosynthesis > shikimate family > phenylalanine and tyrosine > chorismate mutase (3); Amino acid metabolism > biosynthesis > shikimate family > phenylalanine and tyrosine > prephenate aminotransferase (PPA-AT) (1); Amino acid metabolism > biosynthesis > shikimate family > phenylalanine and tyrosine > arogenate dehydrogenase (ADH) (3); Amino acid metabolism > biosynthesis > shikimate family > phenylalanine and tyrosine > arogenate dehydratase (ADT) (6)
